Organism: Zea mays
Source: MapMan bin assignment (PLAZA 5.0)

Genes assigned to this bin (2):
- LOC100279432 (protein mago nashi)
- LOC100280575 (uncharacterized LOC100280575)

MapMan bin: Protein biosynthesis > mRNA quality control > Exon Junction complex (EJC) > core components > component Magoh
Identifier: 17.3.1.1.2
Parent bin: Protein biosynthesis > mRNA quality control > Exon Junction complex (EJC) > core components
